L-tryptophan biosynthesis in Candidatus Nitrosoglobus terrae

Class: Amino-acid biosynthesis. Proteins placed by automatic annotation (unreviewed entries).

Sub-pathway: L-tryptophan from chorismate
Step 1 of 5: anthranilate synthase (EC 4.1.3.27). Genes: trpE (TAO_1512, A0A1Q2SP29)
  chorismate + L-glutamine = anthranilate + pyruvate + L-glutamate + H(+) [RHEA:21732]
Step 2 of 5: anthranilate phosphoribosyltransferase (EC 2.4.2.18). Genes: trpD (TAO_1515, A0A1Q2SP04)
  N-(5-phospho-beta-D-ribosyl)anthranilate + diphosphate = 5-phospho-alpha-D-ribose 1-diphosphate + anthranilate [RHEA:11768]
Step 3 of 5: phosphoribosylanthranilate isomerase (EC 5.3.1.24). Genes: trpF (TAO_1376, A0A1Q2SNN2)
  N-(5-phospho-beta-D-ribosyl)anthranilate = 1-(2-carboxyphenylamino)-1-deoxy-D-ribulose 5-phosphate [RHEA:21540]
Step 4 of 5: indole-3-glycerol-phosphate synthase (EC 4.1.1.48). Genes: trpC (TAO_1516, A0A1Q2SP31)
  1-(2-carboxyphenylamino)-1-deoxy-D-ribulose 5-phosphate + H(+) = (1S,2R)-1-C-(indol-3-yl)glycerol 3-phosphate + CO2 + H2O [RHEA:23476]
Step 5 of 5: tryptophan synthase (EC 4.2.1.20). Genes: trpB (TAO_1375, A0A1Q2SNL7), trpA (TAO_1374, A0A1Q2SNN1)
  (1S,2R)-1-C-(indol-3-yl)glycerol 3-phosphate + L-serine = D-glyceraldehyde 3-phosphate + L-tryptophan + H2O [RHEA:10532]
